Organism: Streptomyces paradoxus. Proteins placed by automatic annotation (unreviewed entries).

Sub-pathway: UDP-alpha-D-glucuronate from UDP-alpha-D-glucose
Step 1 of 1: UDP-glucose 6-dehydrogenase (EC 1.1.1.22). Genes: HNR57_000255 (A0A7W9T6S2), HNR57_004094 (A0A7W9WIC9)
  UDP-alpha-D-glucose + 2 NAD(+) + H2O = UDP-alpha-D-glucuronate + 2 NADH + 3 H(+) [RHEA:23596]

Pathway: UDP-alpha-D-glucuronate biosynthesis (nucleotide-sugar biosynthesis) in Streptomyces paradoxus.
